Phospholipid biosynthesis in Paraprevotella xylaniphila YIT 11841

Genome GCF_900683745.1 (Bacteroidota); 6 of 8 orthologous groups present.

- PlsC, 1-acyl-sn-glycerol-3-phosphate acyltransferase (COG0204; EC 2.3.1.51): E0E47_RS00305 (WP_130892532.1, 251 aa), E0E47_RS03135 (WP_008627547.1, 184 aa)
- CdsA, CDP-diglyceride synthetase (COG0575; EC 2.7.7.41): E0E47_RS15075 (WP_008629784.1, 283 aa)
- Cls, Phosphatidylserine/phosphatidylglycerophosphate/cardiolipin synthase (COG1502; EC 2.7.8.8): E0E47_RS01725 (WP_130892701.1, 425 aa), E0E47_RS15000 (WP_008629756.1, 488 aa)
- Psd, Phosphatidylserine decarboxylase (COG0688; EC 4.1.1.65): E0E47_RS13860 (WP_130894009.1, 228 aa)
- PgsA, Phosphatidylglycerophosphate synthase (COG0558; EC 2.7.8.5): E0E47_RS13125 (WP_008627205.1, 313 aa)
- PgpB, Membrane-associated phospholipid phosphatase (COG0671; EC 3.1.3.27): E0E47_RS02540 (WP_008624004.1, 229 aa)
Not found in this genome: PlsB (COG2937), PgpA (COG1267)
